Organism: Lotus japonicus
Source: MapMan bin assignment (PLAZA 5.0)

Genes assigned to this bin (1):
- Lj2g0017740

MapMan bin: Lipid metabolism > lipid A biosynthesis > UDP-3-O-acyl N-acetylglucosamine deacetylase (LpxC)
Identifier: 5.6.2
Parent bin: Lipid metabolism > lipid A biosynthesis
